Photosynthesis > photophosphorylation > photosystem II > assembly > regulatory protein (Psb28)
Tarenaya hassleriana, MapMan bin assignment (PLAZA 5.0)

Identifier: 1.1.1.3.9
Parent bin: Photosynthesis > photophosphorylation > photosystem II > assembly

Genes assigned to this bin (2):
- THA.LOC104820068
- THA.LOC104814531
